Glycolysis / Gluconeogenesis in Chlorella ohadii
Subsystem of Chlorella Ohadii GEM (fayazsoleymani/c_ohadii_GEM), a genome-scale metabolic model of Chlorella ohadii. It holds 8 reactions and 21 genes.

1. D-glyceraldehyde-3-phosphate:NADP+ oxidoreductase (phosphorylating) (R01063)
   3-phospho-D-glyceroyl phosphate + NADPH + H+ -> phosphoric acid + NADP+ + D-glyceraldehyde 3-phosphate  (cytoplasm)
   Genes: KAI7837751.1 or KAI7839438.1

2. beta-D-fructose-1,6-bisphosphate D-glyceraldehyde-3-phosphate-lyase (glycerone-phosphate-forming) (R01070)
   glycerone phosphate + D-glyceraldehyde 3-phosphate -> beta-D-Fructose 1,6-bisphosphate  (cytoplasm)
   Genes: KAI7840511.1 or KAI7838013.1 or KAI7844816.1 or KAI7838012.1 or KAI7840764.1

3. beta-D-Fructose 1,6-bisphosphate 1-phosphohydrolase (R04780)
   beta-D-Fructose 1,6-bisphosphate + H2O -> beta-D-Fructose 6-phosphate + phosphoric acid  (cytoplasm)
   Genes: KAI7839213.1 and KAI7842573.1

4. diphosphate:beta-D-fructose-6-phosphate 1-phosphotransferase (R02073)
   beta-D-Fructose 6-phosphate + diphosphate -> beta-D-Fructose 1,6-bisphosphate + phosphoric acid  (cytoplasm)
   Genes: KAI7839314.1 or KAI7839309.1

5. beta-D-Glucose 6-phosphate ketol-isomerase (R03321)
   beta-D-Fructose 6-phosphate -> beta-D-glucose 6-phosphate  (cytoplasm)
   Genes: KAI7835527.1 and KAI7837397.1

6. ATP:D-fructose-6-phosphate 1-phosphotransferase (R04779)
   beta-D-Fructose 6-phosphate + ATP -> beta-D-Fructose 1,6-bisphosphate + ADP  (cytoplasm)
   Genes: KAI7843877.1 or KAI7842609.1 or KAI7838960.1 or KAI7844542.1 or KAI7839314.1 or KAI7839309.1 Closed in the default model.

7. R00755_chloroplast (R00755)
   thiamine diphosphate + Acetaldehyde -> 2-(alpha-Hydroxyethyl)thiamine diphosphate  (chloroplast)
   Genes: KAI7841502.1 or KAI7842955.1 or KAI7842956.1 or KAI7842957.1 Closed in the default model.

8. alpha-D-Glucose 6-phosphate ketol-isomerase (R02740)
   6-O-phosphonato-alpha-D-glucopyranose -> beta-D-Fructose 6-phosphate  (cytoplasm)
   Genes: KAI7835527.1 and KAI7837397.1 Closed in the default model.

Genes: KAI7839314.1, KAI7839309.1, KAI7839213.1, KAI7842573.1, KAI7837751.1, KAI7839438.1, KAI7840511.1, KAI7838013.1, KAI7844816.1, KAI7838012.1, KAI7840764.1, KAI7835527.1, KAI7837397.1, KAI7841502.1, KAI7842955.1, KAI7842956.1, KAI7842957.1, KAI7843877.1, KAI7842609.1, KAI7838960.1, KAI7844542.1